IAA biosynthesis I

Organism: Dioscorea rotundata
Source: Plant Reactome R-DRO-1119486; GO: obsolete indoleacetic acid biosynthetic process via tryptophan (GO:0009848)

Inferred computationally, by protein orthology, from the curated rice pathway; names of forms and residue numbers follow that pathway's proteins.

Part of: Hormone signaling, transport, and metabolism

Steps, following the curated links (steps without a link are placed after those that make their inputs):

1. Tryptophan aminotransferase
2OG + L-Trp -> L-Glu + indole-3-pyruvate
Takes place in: cytosol
Enzyme or catalyst: LOC120280318, L-tryptophan:2-oxoglutarate transaminase activity (EC 2.6.1.27)
Where:
  2OG = 2-oxoglutarate(2-)
  L-Trp = L-tryptophan zwitterion
  L-Glu = L-glutamate(1-)
  indole-3-pyruvate = 3-(indol-3-yl)pyruvic acid
Next: step 2

2. Indole-3-pyruvate decarboxylase
indole-3-pyruvate -> CO2 + indole acetaldehyde
Takes place in: cytosol
Enzyme or catalyst: LOC120282330, indolepyruvate decarboxylase activity (EC 4.1.1.74)
Where:
  indole acetaldehyde = indol-3-ylacetaldehyde

3. indole-3-pyruvate+O2+NADPH+H+->indole-3-acetate+CO2+NADP++H2O
indole-3-pyruvate + O2 + NADPH + H+ -> IAA + CO2 + NADP+ + H2O
Takes place in: cytosol
Where:
  IAA = indole-3-acetic acid

4. Aromatic-L-amino-acid decarboxylase
L-Trp -> CO2 + tryptamine
Takes place in: cytosol
Enzyme or catalyst: Tryptophan decarboxylase, aromatic-L-amino-acid decarboxylase activity (EC 4.1.1.28)
Where:
  Tryptophan decarboxylase = any of Homologues of Tryptophan decarboxylase (LOC_OS05G43510.1), DRNTG_25990, LOC120278542
  Homologues of Tryptophan decarboxylase (LOC_OS05G43510.1) = any of LOC120272481, LOC120277955, LOC120276660
Next: step 6, step 5
Leads on, in another pathway, to: Strictosidine synthase (in Secologanin and strictosidine biosynthesis)

5. tryptamine+O2+NADPH->N-hydroxyl-tryptamine+H2O+NADP+
tryptamine + O2 + NADPH + H+ -> N-hydroxyl-tryptamine + H2O + NADP+
Takes place in: cytosol
Enzyme or catalyst: YUCCA like, oxidoreductase activity, acting on paired donors, with incorporation or reduction of molecular oxygen, NAD(P)H as one donor, and incorporation of one atom of oxygen (EC 1.14.13)
Where:
  YUCCA like = any of LOC120253159, DRNTG_05862

6. tryptamine+H2O+O2->ammonia+indole acetaldehyde+H2O2
tryptamine + H2O + O2 -> NH3 + indole acetaldehyde + H2O2
Takes place in: cytosol
Enzyme or catalyst: LOC120277444, primary methylamine oxidase activity (EC 1.4.3.21)

7. L-tryptophan+NADPH+O2->indole-3-acetaldoxime+CO2+NADP++H2O
L-Trp + NADPH + H+ + O2 -> indole-3-acetaldoxime + CO2 + NADP+ + H2O
Takes place in: cytosol
Enzyme or catalyst: Tryptophan monooxygenase, tryptophan N-monooxygenase activity (EC 1.14.14.156)
Where:
  indole-3-acetaldoxime = indol-3-ylacetaldehyde oxime
  Tryptophan monooxygenase = any of Homologues of Tryptophan monooxygenase (LOC_OS04G08824.1), DRNTG_04714
  Homologues of Tryptophan monooxygenase (LOC_OS04G08824.1) = any of DRNTG_06116, DRNTG_04714

8. indole-3-acetonitrile+H2O->ammonia+indole-3-acetate
indole-3-acetonitrile + H2O -> NH3 + IAA
Takes place in: cytosol
Enzyme or catalyst: Homologues of Indole-3-acetonitrile nitrilase (LOC_OS02G42330.1), nitrilase activity (EC 3.5.5.1)
Where:
  Homologues of Indole-3-acetonitrile nitrilase (LOC_OS02G42330.1) = any of DRNTG_06694, LOC120276004, LOC120275178

Members (15): DRNTG_04714, DRNTG_05862, DRNTG_06116, DRNTG_06694, DRNTG_25990, LOC120253159, LOC120272481, LOC120275178, LOC120276004, LOC120276660, LOC120277444, LOC120277955, LOC120278542, LOC120280318, LOC120282330